Organism: Spinacia oleracea
Source: PlantRegMap (part 1 of 3)
Method: promoter scan with the factor's binding motif, no further support

Genes with the motif in their promoter (3923):
Sp_000100_icuw, Sp_000231z8, Sp_000330_ftzr, Sp_001251z41, Sp_001380_cqek, Sp_001420_ycmt, Sp_001491z49, Sp_001610_qcwy, Sp_001800_annm, Sp_002140_dytf, Sp_002290_cxoo, Sp_002451z84, Sp_002550_kzsc, Sp_002911z96, Sp_003060_scgs, Sp_003120_eofh, Sp_003130_hrrf, Sp_003230_fdpg, Sp_003670_wtmq, Sp_003770_sckh, Sp_003950_grpd, Sp_004221z132, Sp_004320_wzsh, Sp_004481z147, Sp_004481z150,
Sp_004610_nzst, Sp_004970_xejr, Sp_005020_gmns, Sp_005331z177, Sp_005331z178, Sp_005331z179, Sp_005331z180, Sp_005331z181, Sp_005331z187, Sp_005331z189, Sp_005331z190, Sp_005331z193, Sp_005331z195, Sp_005331z197, Sp_005331z198, Sp_005331z199, Sp_005331z200, Sp_005331z201, Sp_005331z203, Sp_005331z204, Sp_005331z209, Sp_005331z210, Sp_005331z212, Sp_005331z215, Sp_005331z216,
Sp_005331z218, Sp_005331z219, Sp_005331z221, Sp_005331z222, Sp_005331z224, Sp_005331z225, Sp_005331z227, Sp_005331z228, Sp_005340_nkex, Sp_005341z229, Sp_005341z231, Sp_005341z233, Sp_005341z235, Sp_005341z239, Sp_005341z242, Sp_005341z246, Sp_005341z252, Sp_005341z253, Sp_005341z255, Sp_005341z256, Sp_005341z261, Sp_005341z266, Sp_005341z269, Sp_005341z270, Sp_005341z271,
Sp_005341z272, Sp_005341z274, Sp_005341z276, Sp_005341z277, Sp_005341z281, Sp_005351z290, Sp_005351z291, Sp_005351z292, Sp_005351z293, Sp_005351z294, Sp_005351z296, Sp_005351z298, Sp_005351z300, Sp_005351z303, Sp_005351z304, Sp_005351z305, Sp_005351z306, Sp_005351z312, Sp_005351z313, Sp_005351z314, Sp_005351z315, Sp_005351z316, Sp_005351z321, Sp_005351z323, Sp_005351z328,
Sp_005351z329, Sp_005351z330, Sp_005351z332, Sp_005351z333, Sp_005351z335, Sp_005351z337, Sp_005351z338, Sp_005351z339, Sp_005351z343, Sp_005351z344, Sp_005351z345, Sp_005351z347, Sp_005351z349, Sp_005351z352, Sp_005351z353, Sp_005351z354, Sp_005351z356, Sp_005351z362, Sp_005351z364, Sp_005351z367, Sp_005351z369, Sp_005351z370, Sp_005351z374, Sp_005351z376, Sp_005351z377,
Sp_005351z378, Sp_005351z382, Sp_005351z383, Sp_005710_gmkd, Sp_005711z395, Sp_005850_jrgy, Sp_006030_fgug, Sp_006060_sazz, Sp_006080_ijrw, Sp_006411z406, Sp_006581z410, Sp_006680_oeaa, Sp_007001z430, Sp_007151z436, Sp_007280_ztct, Sp_007341z440, Sp_007370_otgr, Sp_007450_pnti, Sp_007741z451, Sp_007860_sigc, Sp_007911z456, Sp_007911z462, Sp_007930_kurt, Sp_008041z465, Sp_008360_mwyy,
Sp_008500_nhzm, Sp_008511z482, Sp_008550_pprc, Sp_008561z486, Sp_008930_eryi, Sp_009010_ffsj, Sp_009120_zetc, Sp_009200_nhpg, Sp_009250_pijj, Sp_009440_zpfg, Sp_009510_qscp, Sp_009561z505, Sp_009630_qwku, Sp_009700_axta, Sp_009741z509, Sp_009760_xpro, Sp_009790_nari, Sp_009841z511, Sp_009911z514, Sp_010010_hteg, Sp_010180_udyc, Sp_010191z533, Sp_010210_mdoy, Sp_010291z538, Sp_010620_xtuc,
Sp_010630_pnuu, Sp_010981z577, Sp_011060_qxui, Sp_011350_afhe, Sp_011620_mxpo, Sp_011950_yeck, Sp_012150_dcst, Sp_012151z606, Sp_012151z608, Sp_012420_kmmx, Sp_012810_shnr, Sp_012820_yfkh, Sp_012940_ezsp, Sp_013170_tsyo, Sp_013391z654, Sp_013400_qwgu, Sp_013600_ykyx, Sp_013650_wmzs, Sp_013701z666, Sp_013730_tmpz, Sp_013791z671, Sp_014060_iuhk, Sp_014090_tids, Sp_014170_npde, Sp_014440_dsja,
Sp_014490_aifc, Sp_014551z695, Sp_014710_uwdh, Sp_014890_uewi, Sp_014900_wney, Sp_015271z716, Sp_015370_rsra, Sp_015460_fwky, Sp_015480_czha, Sp_015670_kqdf, Sp_015790_gdej, Sp_015840_mdpq, Sp_015860_pfny, Sp_015880_yuak, Sp_016030_kxym, Sp_016040_utza, Sp_016100_hgze, Sp_016210_euey, Sp_016271z735, Sp_016470_wayq, Sp_016611z748, Sp_016710_trks, Sp_016720_oeef, Sp_017040_jdwf, Sp_017130_yaic,
Sp_017160_cgoi, Sp_017161z765, Sp_017260_muoq, Sp_017330_hwgq, Sp_017360_icen, Sp_017470_eqfy, Sp_017791z779, Sp_017810_mjfi, Sp_017850_jxof, Sp_017900_gixk, Sp_018330_fooj, Sp_018360_sjfj, Sp_018510_mgoo, Sp_018600_jxnh, Sp_018921z813, Sp_018970_psec, Sp_019330_akhw, Sp_019570_mauz, Sp_019720_oekd, Sp_019890_gtps, Sp_020100_pjjj, Sp_020230_ukfn, Sp_020620_npna, Sp_020810_ieht, Sp_020950_woqn,
Sp_021021z859, Sp_021080_eosg, Sp_021341z870, Sp_021480_jacy, Sp_021750_kuie, Sp_022071z891, Sp_022540_rgei, Sp_022640_nhrm, Sp_022801z896, Sp_022810_jwdk, Sp_023220_iumo, Sp_023420_kxuh, Sp_023470_arsq, Sp_023950_chqp, Sp_024080_gjrz, Sp_024140_rwfa, Sp_024400_okqc, Sp_024590_tkqx, Sp_024600_neaf, Sp_024700_azmj, Sp_024731z964, Sp_024741z966, Sp_025070_smmj, Sp_025110_iqaf, Sp_025211z977,
Sp_025470_torf, Sp_025710_ards, Sp_025801z998, Sp_025810_ngts, Sp_025900_dwzh, Sp_025910_ndto, Sp_026210_atgn, Sp_026420_kkkq, Sp_026650_njzw, Sp_026790_cqrj, Sp_026860_hitp, Sp_027161z1041, Sp_027270_sgyf, Sp_027430_tqrj, Sp_027490_oqoo, Sp_027510_zjch, Sp_027600_dshj, Sp_027860_dypr, Sp_028550_rhso, Sp_028610_urrz, Sp_028730_igcx, Sp_028950_mwyr, Sp_028961z1078, Sp_029120_qdwu, Sp_029180_czto,
Sp_029470_rqth, Sp_029510_htkk, Sp_029551z1100, Sp_029560_saft, Sp_029810_xuga, Sp_029850_esmd, Sp_030551z1130, Sp_030650_smrf, Sp_030660_tjty, Sp_030730_ytxo, Sp_030780_dwph, Sp_030790_caog, Sp_030930_jumq, Sp_030970_xohc, Sp_031410_prpq, Sp_031710_zgsy, Sp_032030_kpdw, Sp_032050_xtey, Sp_032350_tare, Sp_032381z1177, Sp_032460_cjhx, Sp_032830_rafd, Sp_032860_kpxc, Sp_032911z1185, Sp_032991z1191,
Sp_033030_yowf, Sp_033150_gnpk, Sp_033500_ihfk, Sp_033550_oqaz, Sp_033660_jsnc, Sp_033790_xwzy, Sp_033911z1240, Sp_034161z1252, Sp_034161z1254, Sp_034161z1256, Sp_034161z1259, Sp_034161z1265, Sp_034161z1266, Sp_034161z1267, Sp_034161z1271, Sp_034161z1276, Sp_034161z1277, Sp_034161z1281, Sp_034161z1284, Sp_034161z1285, Sp_034161z1286, Sp_034161z1292, Sp_034161z1293, Sp_034161z1295, Sp_034161z1296,
Sp_034161z1297, Sp_034161z1298, Sp_034161z1305, Sp_034161z1306, Sp_034161z1308, Sp_034161z1309, Sp_034161z1313, Sp_034161z1316, Sp_034161z1317, Sp_034161z1318, Sp_034161z1319, Sp_034161z1322, Sp_034161z1323, Sp_034161z1324, Sp_034161z1326, Sp_034161z1327, Sp_034200_dyys, Sp_034490_cxes, Sp_034690_pmoi, Sp_034711z1340, Sp_034890_mwdr, Sp_035030_npwm, Sp_035281z1354, Sp_035551z1364, Sp_036150_wnzp,
Sp_036270_jypc, Sp_036380_yqtj, Sp_037110_jhxt, Sp_037390_sctc, Sp_037440_wtfu, Sp_038080_erij, Sp_038110_eqgq, Sp_038150_gmst, Sp_038170_jmqo, Sp_038270_oahp, Sp_038290_xuho, Sp_038340_krtz, Sp_038360_zrjt, Sp_038640_ccjx, Sp_038650_mysj, Sp_038910_uekx, Sp_038950_zadp, Sp_039030_yefj, Sp_039141z1471, Sp_039191z1480, Sp_039200_mjyr, Sp_039510_okya, Sp_039710_mfoq, Sp_040131z1504, Sp_040150_kxyz,
Sp_040280_suma, Sp_040360_kxrd, Sp_040440_ikcn, Sp_040621z1511, Sp_040670_sodr, Sp_040720_ioho, Sp_040830_dnry, Sp_041001z1525, Sp_041060_tpxf, Sp_041091z1527, Sp_041100_jwne, Sp_041120_iasz, Sp_041240_dnat, Sp_041290_rxwp, Sp_041301z1542, Sp_041480_gfwg, Sp_041630_atjw, Sp_041760_kkor, Sp_041791z1575, Sp_041870_qiji, Sp_041990_oqyx, Sp_042040_ddzr, Sp_042061z1590, Sp_042160_ptkh, Sp_042210_agke,
Sp_042620_xqjx, Sp_042741z1630, Sp_042830_ozyn, Sp_042880_ghyg, Sp_043021z1635, Sp_043220_mxnh, Sp_043230_qame, Sp_043460_ship, Sp_043680_jjwy, Sp_043750_amkp, Sp_043760_gsux, Sp_043780_hhqt, Sp_044480_zmat, Sp_044540_hfxq, Sp_044600_yius, Sp_044660_yikp, Sp_044661z1681, Sp_044690_xxri, Sp_045020_ehgc, Sp_045041z1698, Sp_045230_quim, Sp_045270_nkod, Sp_045360_oedz, Sp_045470_sewy, Sp_045540_ymir,
Sp_045800_zxen, Sp_045920_ttsr, Sp_046160_iwzk, Sp_046181z1719, Sp_046680_nwqq, Sp_046701z1733, Sp_046720_mphz, Sp_046941z1745, Sp_046991z1749, Sp_047070_mwwm, Sp_047310_axgx, Sp_047330_otrr, Sp_047340_aqug, Sp_047350_goqz, Sp_047581z1755, Sp_047621z1756, Sp_047870_duik, Sp_047970_yhhz, Sp_048080_tdss, Sp_048160_pwws, Sp_048200_tzyh, Sp_049030_mrjg, Sp_049050_qzet, Sp_049090_zegq, Sp_049250_qcrm,
Sp_049380_gnos, Sp_049390_xsxr, Sp_049671z1812, Sp_049750_oher, Sp_049890_rmed, Sp_050090_idgi, Sp_050140_cgny, Sp_050401z1827, Sp_050450_wxxk, Sp_050650_radp, Sp_051051z1856, Sp_051220_gueo, Sp_051250_hkid, Sp_051260_mwtt, Sp_051310_jogc, Sp_051660_mood, Sp_051780_hzfq, Sp_051890_ozhu, Sp_052040_kgya, Sp_052090_haoz, Sp_052231z1897, Sp_052480_wsyg, Sp_052750_rqhp, Sp_053010_ojfd, Sp_053440_txtw,
Sp_053470_agdp, Sp_053760_rjkf, Sp_053790_asda, Sp_054080_ezrh, Sp_054150_nkzk, Sp_054290_uygu, Sp_054311z1975, Sp_054341z1976, Sp_054381z1977, Sp_054521z1986, Sp_054820_cjoo, Sp_054860_zfwh, Sp_055180_jnzu, Sp_055230_wtkc, Sp_055330_dwsk, Sp_055420_dfes, Sp_055660_rras, Sp_055780_orsj, Sp_055860_gess, Sp_055870_ghue, Sp_056320_edzn, Sp_056380_ozhy, Sp_056381z2031, Sp_056440_uqyh, Sp_056670_ocod,
Sp_056800_nksd, Sp_057130_uamm, Sp_057140_ohgj, Sp_057280_dzei, Sp_057281z2066, Sp_057311z2072, Sp_057311z2073, Sp_057350_pmsr, Sp_057490_pjmg, Sp_057620_rwai, Sp_057660_kapx, Sp_057770_athh, Sp_058010_dwch, Sp_058030_xmor, Sp_058340_owmy, Sp_058350_zitj, Sp_058450_daoo, Sp_058990_hqhs, Sp_059490_xxdd, Sp_059520_jikp, Sp_059521z2138, Sp_059600_jsre, Sp_059721z2156, Sp_060810_zunj, Sp_060950_eqfe,
Sp_061050_htfd, Sp_061130_syzx, Sp_061230_uedu, Sp_061320_nafw, Sp_061340_haje, Sp_061370_zwyg, Sp_061590_wdek, Sp_061680_wirm, Sp_061690_zgsp, Sp_061800_gchx, Sp_061870_dixq, Sp_062030_qtiz, Sp_062200_dpda, Sp_062271z2217, Sp_062280_msqu, Sp_062380_egqt, Sp_062450_shtp, Sp_062660_tkzf, Sp_062770_jsdg, Sp_063010_gqfx, Sp_063050_ujup, Sp_063090_jhxo, Sp_063140_zgkh, Sp_063150_fmdd, Sp_063400_qmxz,
Sp_063450_zcxn, Sp_063540_spqj, Sp_063690_ughi, Sp_063720_coay, Sp_063810_okes, Sp_064311z2284, Sp_064550_ceaj, Sp_064730_oxsk, Sp_064741z2293, Sp_064970_oioz, Sp_065000_ajgu, Sp_065221z2308, Sp_065590_didw, Sp_065700_esgu, Sp_065820_kjou, Sp_065841z2325, Sp_065920_ykzm, Sp_066040_znzz, Sp_066470_fkwc, Sp_066541z2350, Sp_066840_mjnm, Sp_066970_zmxi, Sp_067040_uhac, Sp_067250_rfzw, Sp_067290_zmso,
Sp_067320_osgz, Sp_067380_wguk, Sp_067790_itun, Sp_067800_anrf, Sp_067931z2374, Sp_067931z2375, Sp_068030_nefx, Sp_068070_suto, Sp_068071z2379, Sp_068150_xuod, Sp_068220_fokn, Sp_068260_fhxg, Sp_068470_qojh, Sp_068550_tdor, Sp_069071z2415, Sp_069080_qhkr, Sp_069150_qkwa, Sp_069320_zapz, Sp_069750_onwf, Sp_069831z2432, Sp_069940_xpeh, Sp_069970_emrs, Sp_070090_yfuh, Sp_070220_gcwx, Sp_070270_zetn,
Sp_070410_afae, Sp_070540_ngti, Sp_070600_cqhx, Sp_070790_oezu, Sp_070880_eqfu, Sp_071101z2472, Sp_071220_xdnd, Sp_071450_mpfn, Sp_071550_ayir, Sp_071631z2500, Sp_071650_wwyd, Sp_071690_nyxs, Sp_071780_hjrg, Sp_071870_jtgy, Sp_071880_metz, Sp_071960_gkqx, Sp_072070_ikmh, Sp_072080_udzs, Sp_072101z2525, Sp_072110_mwiu, Sp_072750_ujxs, Sp_072770_xriq, Sp_072790_rxos, Sp_072810_wxgo, Sp_072850_mxpc,
Sp_073240_zxkt, Sp_073290_nftt, Sp_073360_yqtc, Sp_073400_mxdi, Sp_073670_phsg, Sp_074010_dutj, Sp_074051z2586, Sp_074470_emdn, Sp_074520_sjsc, Sp_074570_xstq, Sp_074601z2596, Sp_074880_qxcj, Sp_075150_cezq, Sp_075261z2629, Sp_075281z2633, Sp_075281z2635, Sp_075281z2636, Sp_075281z2646, Sp_075281z2647, Sp_075281z2648, Sp_075360_rgfm, Sp_075530_yskc, Sp_075531z2656, Sp_075541z2658, Sp_075680_pzyf,
Sp_075900_uufk, Sp_076260_dyus, Sp_076380_yfpj, Sp_076420_aypm, Sp_076430_rcgi, Sp_076510_ytkf, Sp_076720_mtua, Sp_077001z2677, Sp_077191z2683, Sp_077610_eqxc, Sp_077710_wsnm, Sp_077810_xcxt, Sp_077970_usqm, Sp_078080_mcij, Sp_078220_ttfu, Sp_078270_tddu, Sp_078311z2707, Sp_078421z2713, Sp_078421z2714, Sp_078521z2717, Sp_078680_zdoz, Sp_078751z2729, Sp_079240_inzw, Sp_079301z2751, Sp_079400_kktc,
Sp_079460_twus, Sp_079671z2764, Sp_079771z2769, Sp_080060_jhtg, Sp_080130_rmuy, Sp_080170_gawt, Sp_080290_oagu, Sp_080350_zswx, Sp_080390_xfjp, Sp_080440_xyfo, Sp_080450_iheh, Sp_080590_ajge, Sp_080740_ftmt, Sp_080780_jwmm, Sp_080960_gcxg, Sp_081010_gkdd, Sp_081281z2841, Sp_081390_ngga, Sp_081400_izjw, Sp_081601z2860, Sp_081601z2861, Sp_081601z2862, Sp_081601z2863, Sp_081601z2864, Sp_081601z2868,
Sp_081601z2869, Sp_081601z2873, Sp_081601z2880, Sp_081601z2881, Sp_081660_phew, Sp_081740_ncnj, Sp_081870_niky, Sp_082020_musr, Sp_082451z2906, Sp_082510_cuwe, Sp_082820_djto, Sp_082861z2920, Sp_083371z2931, Sp_083391z2934, Sp_083421z2935, Sp_083461z2940, Sp_083461z2948, Sp_083461z2950, Sp_083461z2956, Sp_083461z2957, Sp_083461z2965, Sp_083461z2969, Sp_083461z2974, Sp_083510_fzfq, Sp_083590_arnq,
Sp_083760_gqey, Sp_083780_hzgz, Sp_084410_usye, Sp_084581z2994, Sp_084741z3000, Sp_084860_msrg, Sp_085090_frof, Sp_085130_iaao, Sp_085390_raxs, Sp_085480_fpin, Sp_085520_moeu, Sp_085700_trdy, Sp_085760_qcir, Sp_085781z3038, Sp_085781z3039, Sp_085781z3040, Sp_085991z3052, Sp_085991z3053, Sp_085991z3056, Sp_086010_wpnh, Sp_086041z3061, Sp_086080_qptq, Sp_086300_wkii, Sp_086350_wggi, Sp_086550_yupm,
Sp_086920_tzzp, Sp_087100_jyhq, Sp_087151z3089, Sp_087280_zxro, Sp_087320_osjm, Sp_087660_rofg, Sp_088020_turr, Sp_088350_spyx, Sp_088351z3118, Sp_088380_sjdj, Sp_088510_fdoz, Sp_088940_ipna, Sp_088950_hqqn, Sp_089270_ftsr, Sp_089330_hrmk, Sp_089460_aapt, Sp_089810_hyff, Sp_089881z3161, Sp_089910_sxcq, Sp_089981z3167, Sp_090271z3177, Sp_090271z3178, Sp_090330_wkyn, Sp_090420_phes, Sp_090430_rhtn,
Sp_090971z3214, Sp_091160_ruoa, Sp_091170_pyqs, Sp_091210_nnor, Sp_091340_jnsp, Sp_091520_iocj, Sp_091620_ajxa, Sp_092261z3261, Sp_092311z3265, Sp_092311z3266, Sp_092311z3267, Sp_092311z3268, Sp_092311z3270, Sp_092311z3271, Sp_092311z3272, Sp_092311z3278, Sp_092311z3279, Sp_092311z3280, Sp_092311z3283, Sp_092311z3286, Sp_092311z3287, Sp_092311z3288, Sp_092311z3289, Sp_092311z3290, Sp_092390_kekm,
Sp_092391z3294, Sp_092840_ushx, Sp_093340_srfg, Sp_093491z3343, Sp_093500_zfeu, Sp_093570_jahx, Sp_093641z3352, Sp_093860_smfz, Sp_093880_nnsw, Sp_093971z3363, Sp_094050_htue, Sp_094160_kfsk, Sp_094270_jera, Sp_094300_dgsf, Sp_094530_sdtj, Sp_094541z3385, Sp_094600_ngrt, Sp_094660_mdnm, Sp_094880_nfjo, Sp_095090_twej, Sp_095270_tess, Sp_095610_fqnu, Sp_095900_cyiz, Sp_096000_nrrq, Sp_096080_jccu,
Sp_096330_hwag, Sp_096400_wtuh, Sp_096720_tgee, Sp_096870_jxdz, Sp_096981z3476, Sp_097160_mhkh, Sp_097240_mgoi, Sp_097761z3514, Sp_097910_nesr, Sp_098011z3518, Sp_098041z3523, Sp_098230_jrtf, Sp_098251z3535, Sp_098360_moop, Sp_098550_xwch, Sp_098671z3559, Sp_098730_pidi, Sp_098761z3568, Sp_098980_griq, Sp_099370_juto, Sp_099401z3586, Sp_099500_zzsu, Sp_100040_zaaz, Sp_100070_xgoy, Sp_100200_xhim,
Sp_100260_xszx, Sp_100511z3629, Sp_100511z3630, Sp_100530_woqq, Sp_100560_fjjf, Sp_100620_ajry, Sp_100850_icij, Sp_100981z3658, Sp_101010_pury, Sp_101220_cqkg, Sp_101330_nngz, Sp_101370_qdyw, Sp_101440_zexa, Sp_101480_sqwo, Sp_101510_hrzq, Sp_101691z3683, Sp_101950_uymq, Sp_102000_erdw, Sp_102211z3700, Sp_102361z3709, Sp_102410_pcyi, Sp_102501z3712, Sp_102760_pojo, Sp_102910_fqyz, Sp_103280_mits,
Sp_103430_zcmy, Sp_103580_oihw, Sp_103911z3767, Sp_104031z3773, Sp_104080_oguw, Sp_104090_cxdg, Sp_104120_otma, Sp_104121z3776, Sp_104210_akai, Sp_104240_qrti, Sp_104360_pans, Sp_104550_oeqd, Sp_104871z3796, Sp_104871z3799, Sp_104900_wwwh, Sp_104970_cemp, Sp_105000_qgso, Sp_105050_qgjs, Sp_105110_gmsw, Sp_105171z3813, Sp_105310_rtnd, Sp_105720_cqux, Sp_105850_nwow, Sp_106010_nkzp, Sp_106170_fhfr,
Sp_106200_pssf, Sp_106240_kgmy, Sp_106490_oxfx, Sp_106861z3865, Sp_106961z3872, Sp_107011z3875, Sp_107170_efxo, Sp_107171z3889, Sp_107171z3890, Sp_107210_ystk, Sp_107211z3896, Sp_107211z3900, Sp_107211z3901, Sp_107211z3902, Sp_107211z3903, Sp_107211z3908, Sp_107211z3909, Sp_107211z3914, Sp_107311z3959, Sp_107320_tacc, Sp_107981z3977, Sp_107981z3981, Sp_107981z3984, Sp_107981z3985, Sp_107981z3988,
Sp_107981z3992, Sp_107981z3993, Sp_107981z3994, Sp_108470_hhjh, Sp_108510_pedc, Sp_108570_tzfj, Sp_108581z4027, Sp_108600_gyrq, Sp_108630_azpy, Sp_108791z4038, Sp_108801z4039, Sp_108801z4040, Sp_108820_jgjc, Sp_109371z4065, Sp_109390_yyeg, Sp_109451z4070, Sp_109461z4073, Sp_109710_fhsh, Sp_109870_cdmq, Sp_109930_qyzd, Sp_110371z4111, Sp_110440_fumj, Sp_110560_ohtf, Sp_110620_izpg, Sp_110680_hdit,
Sp_110830_qnkm, Sp_111021z4134, Sp_111021z4135, Sp_111021z4136, Sp_111021z4137, Sp_111021z4139, Sp_111021z4140, Sp_111021z4143, Sp_111021z4144, Sp_111021z4150, Sp_111021z4151, Sp_111021z4152, Sp_111021z4165, Sp_111021z4168, Sp_111021z4170, Sp_111021z4171, Sp_111060_ymdp, Sp_111090_giwt, Sp_111330_gtxi, Sp_111340_mopw, Sp_111371z4190, Sp_111390_dnnq, Sp_111421z4200, Sp_111580_xngn, Sp_111581z4204,
Sp_111591z4205, Sp_111691z4213, Sp_111700_hsfx, Sp_111930_sntp, Sp_112280_pyyk, Sp_112400_rahx, Sp_112480_owap, Sp_112530_htow, Sp_112570_eawc, Sp_112571z4247, Sp_112571z4248, Sp_112571z4249, Sp_112571z4250, Sp_112571z4251, Sp_112571z4253, Sp_112571z4256, Sp_112571z4257, Sp_112571z4258, Sp_112571z4259, Sp_112571z4260, Sp_112571z4262, Sp_112571z4263, Sp_112571z4264, Sp_112571z4265, Sp_112571z4266,
Sp_112571z4267, Sp_112571z4268, Sp_112610_spgm, Sp_112620_gewu, Sp_112700_uizy, Sp_112780_jroi, Sp_113191z4296, Sp_113301z4303, Sp_113331z4305, Sp_113360_otkx, Sp_113720_ihkr, Sp_113730_qgnz, Sp_113930_opwh, Sp_114110_jfru, Sp_114160_oiaw, Sp_114220_wtoa, Sp_114280_igrk, Sp_114560_dore, Sp_114600_ceig, Sp_114730_reqy, Sp_115001z4383, Sp_115100_egpq, Sp_115131z4387, Sp_115260_enww, Sp_115410_secy,
Sp_115730_uyfu, Sp_115740_aqaa, Sp_116230_xspj, Sp_116520_ncmy, Sp_116800_mxdp, Sp_116870_yuti, Sp_117060_nimq, Sp_117150_hnhm, Sp_117310_npsj, Sp_117400_smoi, Sp_117410_urtc, Sp_117420_taea, Sp_117760_mxmy, Sp_117920_sfpa, Sp_117960_tgio, Sp_118020_cnuz, Sp_118330_asnk, Sp_118370_wtnw, Sp_118400_rfrr, Sp_118720_doqw, Sp_118761z4516, Sp_118820_acyg, Sp_118960_oopn, Sp_119210_onaj, Sp_119371z4535,
Sp_119440_pgfh, Sp_119501z4541, Sp_119561z4544, Sp_119751z4556, Sp_119770_faik, Sp_119890_qext, Sp_120131z4573, Sp_120370_rkmx, Sp_120490_xjpd, Sp_120560_wjhf, Sp_120800_gaum, Sp_120990_unyu, Sp_121150_etdz, Sp_121450_ixur, Sp_121490_erzi, Sp_121630_dhqf, Sp_121680_dnii, Sp_121830_hdjh, Sp_122080_dorf, Sp_122230_wuut, Sp_122340_dxwh, Sp_122450_neft, Sp_122511z4652, Sp_122520_mnfk, Sp_122611z4657,
Sp_122701z4659, Sp_122770_mfco, Sp_122900_mkjc, Sp_122950_wqyr, Sp_123000_huqx, Sp_123050_kqiy, Sp_123100_kjoh, Sp_123241z4680, Sp_123440_ufpd, Sp_123650_pamn, Sp_123720_fidz, Sp_123900_ofde, Sp_124040_gyxo, Sp_124080_cxau, Sp_124160_mxyc, Sp_124260_sdwe, Sp_124510_qtir, Sp_124540_tnfp, Sp_124590_ozne, Sp_124660_fkoy, Sp_124690_sfzp, Sp_124750_mwcf, Sp_124950_uiuq, Sp_125100_ecrz, Sp_125131z4733,
Sp_125350_tjxn, Sp_125360_wakk, Sp_125370_nfns, Sp_125430_mjqk, Sp_125710_zyhf, Sp_125830_zdra, Sp_125840_wchp, Sp_125900_idac, Sp_126030_uyjs, Sp_126140_wspn, Sp_126691z4811, Sp_127351z4842, Sp_127351z4843, Sp_127351z4845, Sp_127351z4846, Sp_127351z4848, Sp_127351z4849, Sp_127351z4850, Sp_127351z4853, Sp_127360_xwcd, Sp_127750_dfof, Sp_127810_kwrq, Sp_127841z4868, Sp_127890_pthg, Sp_127950_nmud,
Sp_128060_jjde, Sp_128120_imok, Sp_128561z4888, Sp_128610_rwxw, Sp_128660_fody, Sp_128670_kjds, Sp_128800_guxj, Sp_128920_jkap, Sp_129060_eoej, Sp_129241z4914, Sp_129241z4916, Sp_129490_udou, Sp_129550_wyjs, Sp_129640_tzyq, Sp_129710_tscq, Sp_129740_zedu, Sp_129880_qkmq, Sp_130070_ygej, Sp_130141z4953, Sp_130240_jxjd, Sp_130541z4971, Sp_130581z4973, Sp_130590_atax, Sp_130610_tfyt, Sp_130640_raaw,
Sp_130670_nnsj, Sp_130950_yqhm, Sp_131040_omhg, Sp_131110_egrp, Sp_131141z4996, Sp_131201z4999, Sp_131290_rjfh, Sp_131450_frwo, Sp_131470_drch, Sp_131500_irfm, Sp_132060_ywxm, Sp_132280_cdhh, Sp_132720_ermf, Sp_132901z5065, Sp_132930_yeqp, Sp_133040_zewt, Sp_133050_mfie, Sp_133100_zasx, Sp_133120_ofqe, Sp_133640_gdse, Sp_134010_sgxd, Sp_134040_ztgy, Sp_134170_ezaf, Sp_134360_trya, Sp_134450_jzds,
Sp_134530_wxzr, Sp_134690_agdq, Sp_134860_oztc, Sp_134880_epyd, Sp_135340_xigx, Sp_135800_uiwu, Sp_135890_jdtt, Sp_136121z5193, Sp_136411z5202, Sp_136411z5204, Sp_136450_ctmc, Sp_136610_ckgg, Sp_136920_axdy, Sp_136960_groi, Sp_137050_hjjp, Sp_137060_gcsr, Sp_137121z5242, Sp_137151z5246, Sp_137230_jwhm, Sp_137270_redw, Sp_137280_acgk, Sp_137320_zint, Sp_137361z5252, Sp_137361z5256, Sp_137420_rxmt,
Sp_137570_zhih, Sp_137571z5261, Sp_137920_nxio, Sp_138000_xtnq, Sp_138180_qpfo, Sp_138191z5278, Sp_138211z5281, Sp_138700_rzmf, Sp_138780_caur, Sp_138920_snhz, Sp_139070_ezry, Sp_139130_aoyu, Sp_139270_dhuj, Sp_139280_hzer, Sp_139320_mmts, Sp_139331z5329, Sp_139341z5331, Sp_139460_mfma, Sp_139480_opwz, Sp_139800_qaxr, Sp_139811z5344, Sp_139811z5345, Sp_139811z5346, Sp_139811z5349, Sp_139811z5355,
Sp_139980_ffgr, Sp_140110_hgff, Sp_140230_deym, Sp_140370_wuxw, Sp_140670_eieg, Sp_140900_hiso, Sp_140911z5429, Sp_140911z5430, Sp_140980_mtuj, Sp_141081z5436, Sp_141130_gept, Sp_141160_urtg, Sp_141180_yzkx, Sp_141391z5452, Sp_141490_fukt, Sp_141540_ypaz, Sp_141541z5455, Sp_141580_rnur, Sp_141750_uetr, Sp_141840_ofkn, Sp_141870_mxid, Sp_142090_cuqd, Sp_142230_hihk, Sp_142290_iiea, Sp_142391z5483,
Sp_142461z5484, Sp_142470_mdzt, Sp_142830_cdpz, Sp_142870_nomu, Sp_143010_adws, Sp_143381z5529, Sp_143450_awpy, Sp_143530_sxae, Sp_143540_gccf, Sp_143661z5543, Sp_143751z5549, Sp_143900_sark, Sp_144290_xgmr, Sp_144311z5577, Sp_144361z5585, Sp_144710_mpfr, Sp_144780_zeki, Sp_144840_adpq, Sp_144880_yhud, Sp_144881z5611, Sp_145141z5624, Sp_145280_puqy, Sp_145380_jjxy, Sp_145401z5638, Sp_145621z5647,
Sp_145770_caao, Sp_145820_yupu, Sp_145861z5668, Sp_145900_natm, Sp_145920_fotd, Sp_145981z5670, Sp_146150_zkdp, Sp_146400_pztt, Sp_146460_tdkm, Sp_146521z5698, Sp_146661z5704, Sp_147150_ehsq, Sp_147250_fpxr, Sp_147260_ueqd, Sp_147301z5739, Sp_147381z5744, Sp_147550_adzh, Sp_147600_myea, Sp_147810_efda, Sp_147820_pwmt, Sp_148040_qqkw, Sp_148100_ztwg, Sp_148130_hwqw, Sp_148140_iayi, Sp_148170_dekz,
Sp_148270_soxi, Sp_148411z5794, Sp_148411z5796, Sp_148411z5798, Sp_148411z5799, Sp_148411z5801, Sp_148411z5804, Sp_148411z5805, Sp_148411z5810, Sp_148411z5811, Sp_148430_tqjw, Sp_148520_mrgi, Sp_148590_gofh, Sp_148600_qtyy, Sp_148660_gecg, Sp_148670_rpuo, Sp_148690_xaog, Sp_148830_ukca, Sp_149100_mndx, Sp_149370_pzaq, Sp_149610_swsu, Sp_149621z5876, Sp_149680_ahwk, Sp_149690_aoya, Sp_149740_mimh

Regulon: Sp_103010_ortt targets
